Organism: Trifolium pratense
Source: MapMan bin assignment (PLAZA 5.0)

Genes assigned to this bin (1):
- TPR.G22445

MapMan bin: Cell cycle organisation > DNA replication > elongation > DNA polymerase alpha complex > replication fork tethering component POLA2
Identifier: 13.2.3.1.2
Parent bin: Cell cycle organisation > DNA replication > elongation > DNA polymerase alpha complex
